S-adenosyl-L-methionine biosynthesis in Pseudomonas simiae

Class: Amino-acid biosynthesis. Proteins placed by automatic annotation (unreviewed entries).

Sub-pathway: S-adenosyl-L-methionine from L-methionine
Step 1 of 1: methionine adenosyltransferase (EC 2.5.1.6). Genes: metK (PS417_26450, A0A1N7U803)
  L-methionine + ATP + H2O = S-adenosyl-L-methionine + phosphate + diphosphate [RHEA:21080]
